Response to heavy metals

Organism: Panicum hallii ("FIL2")
Source: Plant Reactome R-PHA-9618278; GO: response to abiotic stimulus (GO:0009628)

Inferred computationally, by protein orthology, from the curated rice pathway; names of forms and residue numbers follow that pathway's proteins.

Part of: Responses to stimuli: abiotic stimuli and stresses
Sub-pathways:
- Arsenic uptake and detoxification
- Response to Aluminum stress

Participating genes (sub-pathways included) (23): GQ55_1G025300, GQ55_1G040400, GQ55_1G095800, GQ55_1G373200, GQ55_2G069600, GQ55_2G112000, GQ55_2G112100, GQ55_2G339000, GQ55_3G093600, GQ55_4G029900, GQ55_4G030000, GQ55_4G030200, GQ55_4G277100, GQ55_5G077500, GQ55_6G032000, GQ55_6G033200, GQ55_7G040300, GQ55_7G286600, GQ55_9G080900, GQ55_9G184900, GQ55_9G196000, GQ55_9G612300, GQ55_9G648700